A KEGG organism pathway
Organism: Thermothelomyces thermophilus (Eukaryotes > Fungi > Ascomycetes > Sordariomycetes)
Genes are placed on KEGG's reference pathway by orthology. The organism may not use every step.

Reaction sequence 1 (genes listed for only part of it)
(1) L-Tryptophan => L-Formylkynurenine. L-Tryptophan + Oxygen <=> L-Formylkynurenine (R00678, EC 1.13.11.52). Catalysed by indoleamine 2,3-dioxygenase: MYCTH_2307600, MYCTH_2300294, MYCTH_2303249.
(2) L-Formylkynurenine => L-Kynurenine. Reaction R01959. No gene is listed for this step.
(3) L-Kynurenine => 3-Hydroxy-L-kynurenine. L-Kynurenine + Oxygen + NADPH + H+ <=> 3-Hydroxy-L-kynurenine + NADP+ + H2O (R01960, EC 1.14.13.9). Catalysed by kynurenine 3-monooxygenase: MYCTH_2308449.
(4) 3-Hydroxy-L-kynurenine => 3-Hydroxyanthranilate. 3-Hydroxy-L-kynurenine + H2O <=> 3-Hydroxyanthranilate + L-Alanine (R02668, EC 3.7.1.3). Catalysed by kynureninase: MYCTH_2304561, MYCTH_2303251.
(5) 3-Hydroxyanthranilate => 2-Amino-3-carboxymuconate semialdehyde. 3-Hydroxyanthranilate + Oxygen <=> 2-Amino-3-carboxymuconate semialdehyde (R02665, EC 1.13.11.6). Catalysed by 3-hydroxyanthranilate 3,4-dioxygenase: MYCTH_2294240.
(6) 2-Amino-3-carboxymuconate semialdehyde => 2-Aminomuconate semialdehyde. 2-Amino-3-carboxymuconate semialdehyde <=> 2-Aminomuconate semialdehyde + CO2 (R04323, EC 4.1.1.45). Catalysed by aminocarboxymuconate-semialdehyde decarboxylase: MYCTH_2295409.
(7) 2-Aminomuconate semialdehyde => 2-Aminomuconate. 2-Aminomuconate semialdehyde + NAD+ + H2O <=> 2-Aminomuconate + H+ + NADH (R03889, EC 1.2.1.32). Catalysed by aminomuconate-semialdehyde dehydrogenase: MYCTH_41800.

Further reactions
5-Hydroxy-L-tryptophan => Serotonin. 5-Hydroxy-L-tryptophan <=> Serotonin + CO2 (R02701, EC 4.1.1.28). Catalysed by aromatic-L-amino-acid/L-tryptophan decarboxylase: MYCTH_112996.
L-Tryptophan => Tryptamine. L-Tryptophan <=> Tryptamine + CO2 (R00685, EC 4.1.1.105, 4.1.1.28). Catalysed by aromatic-L-amino-acid/L-tryptophan decarboxylase: MYCTH_112996.
3-Hydroxyanthranilate => Cinnavalininate. 2 3-Hydroxyanthranilate + 4 Oxygen <=> Cinnavalininate + 2 Superoxide + 2 Hydrogen peroxide + 2 H+ (R02670, EC 1.11.1.21, 1.11.1.6). Catalysed by catalase: MYCTH_2299739, cat1 (MYCTH_80916); catalase-peroxidase: MYCTH_2303088.
Indole-3-acetaldehyde => Indole-3-acetate. Indole-3-acetaldehyde + NAD+ + H2O <=> Indole-3-acetate + NADH + H+ (R02678, EC 1.2.1.3). Catalysed by aldehyde dehydrogenase (NAD+): MYCTH_2140820, MYCTH_2299913, MYCTH_2304244.
3-Indoleacetonitrile => Indole-3-acetate. 3-Indoleacetonitrile + 2 H2O <=> Indole-3-acetate + Ammonia (R03093, EC 3.5.5.1). Catalysed by nitrilase: MYCTH_2312902.
L-Formylkynurenine => Formylanthranilate. L-Formylkynurenine + H2O <=> Formylanthranilate + L-Alanine (R03936, EC 3.7.1.3). Catalysed by kynureninase: MYCTH_2304561, MYCTH_2303251.
L-Kynurenine => Anthranilate. L-Kynurenine + H2O <=> Anthranilate + L-Alanine (R00987, EC 3.7.1.3). Catalysed by kynureninase: MYCTH_2304561, MYCTH_2303251.
L-Kynurenine => 4-(2-Aminophenyl)-2,4-dioxobutanoate. L-Kynurenine + 2-Oxoglutarate <=> 4-(2-Aminophenyl)-2,4-dioxobutanoate + L-Glutamate (R01956, EC 2.6.1.7). Catalysed by kynurenine aminotransferase: MYCTH_2311651.
3-Hydroxy-L-kynurenine => 4-(2-Amino-3-hydroxyphenyl)-2,4-dioxobutanoate. 3-Hydroxy-L-kynurenine + 2-Oxoglutarate <=> 4-(2-Amino-3-hydroxyphenyl)-2,4-dioxobutanoate + L-Glutamate (R04171, EC 2.6.1.7). Catalysed by kynurenine aminotransferase: MYCTH_2311651.
2-Oxoadipate => Glutaryl-CoA. 2-Oxoadipate + CoA + NAD+ <=> Glutaryl-CoA + CO2 + NADH + H+ (R01933, EC 1.2.1.-). Catalysed by dihydrolipoyl dehydrogenase: MYCTH_2309210; 2-oxoglutarate dehydrogenase E2 component (dihydrolipoamide succinyltransferase): MYCTH_2082917.
Glutaryl-CoA => Crotonoyl-CoA. Glutaryl-CoA + Electron-transferring flavoprotein <=> Crotonoyl-CoA + Reduced electron-transferring flavoprotein + CO2 (R02488, EC 1.3.8.6). Catalysed by glutaryl-CoA dehydrogenase: MYCTH_2308801.
Crotonoyl-CoA => (S)-3-Hydroxybutanoyl-CoA. (S)-3-Hydroxybutanoyl-CoA <=> Crotonoyl-CoA + H2O (R03026, EC 4.2.1.17). Catalysed by enoyl-CoA hydratase: MYCTH_2303755.
Acetoacetyl-CoA => Acetyl-CoA. 2 Acetyl-CoA <=> CoA + Acetoacetyl-CoA (R00238, EC 2.3.1.9). Catalysed by acetyl-CoA C-acetyltransferase: MYCTH_2298614, MYCTH_105847.
5-Hydroxy-L-tryptophan => 5-Hydroxy-N-formylkynurenine. 5-Hydroxy-L-tryptophan + Oxygen <=> 5-Hydroxy-N-formylkynurenine (R02702, EC 1.13.11.52). Catalysed by indoleamine 2,3-dioxygenase: MYCTH_2307600, MYCTH_2300294, MYCTH_2303249.
5-Hydroxykynurenine => 5-Hydroxykynurenamine. 5-Hydroxykynurenamine + CO2 <=> 5-Hydroxykynurenine (R04909, EC 4.1.1.28). Catalysed by aromatic-L-amino-acid/L-tryptophan decarboxylase: MYCTH_112996.
5-Hydroxyindoleacetaldehyde => 5-Hydroxyindoleacetate. 5-Hydroxyindoleacetaldehyde + NAD+ + H2O <=> 5-Hydroxyindoleacetate + H+ + NADH (R04903, EC 1.2.1.3). Catalysed by aldehyde dehydrogenase (NAD+): MYCTH_2140820, MYCTH_2299913, MYCTH_2304244.
Serotonin => Formyl-5-hydroxykynurenamine. Serotonin + Oxygen <=> Formyl-5-hydroxykynurenamine (R02909, EC 1.13.11.52). Catalysed by indoleamine 2,3-dioxygenase: MYCTH_2307600, MYCTH_2300294, MYCTH_2303249.
Melatonin => Formyl-N-acetyl-5-methoxykynurenamine. Melatonin + Oxygen <=> Formyl-N-acetyl-5-methoxykynurenamine (R03628, EC 1.13.11.52). Catalysed by indoleamine 2,3-dioxygenase: MYCTH_2307600, MYCTH_2300294, MYCTH_2303249.
Melatonin => 6-Hydroxymelatonin. Melatonin + [Reduced NADPH---hemoprotein reductase] + Oxygen <=> 6-Hydroxymelatonin + [Oxidized NADPH---hemoprotein reductase] + H2O (R03629, EC 1.14.14.1). Catalysed by cytochrome P450 / NADPH-cytochrome P450 reductase: MYCTH_101224.

Other genes on the map
MYCTH_2294749: hypothetical protein [K00838; EC 2.6.1.57, 2.6.1.39, 2.6.1.27, 2.6.1.5]

Name of this pathway: Tryptophan metabolism - Thermothelomyces thermophilus
KEGG pathway mtm00380
Class: Metabolism > Amino acid metabolism
